benzoyl-β-D-glucopyranose biosynthesis

Organism: Boechera stricta
Source: BstrictaCyc enzyme list, placed on PMN pathways by enzyme name (computationally predicted pathway/genome database)

Identifier: PWY-7468
Synonyms: benzoyl-β-D-glucose biosynthesis
Pathway class: Phenylpropanoid Derivative Biosynthesis
Linked pathways: benzoate -> benzoate biosynthesis I (CoA-dependent, β-oxidative)
Evidence in the reference record: experimental
References: PMID 16995908, 22639586, 21876149, 21443624, 20835386, 10536024, 15148404, 20040536, 23532069, 23258535

Summary (from the reference record of this pathway):
Avenacins are triterpene glucosides which act as phytoalexins and allelopathic agents conferring resistance against soil-borne pathogens and influencing the development of close neighbors [PMID 10536024, 16995908]. The occurrence of the phytoalexic avenacins appears to be restricted to the genus Avena which is an expression of a highly specialized defense biochemistry. In general, triterpenes are valued compounds with a wide range of commercial applications and because of that in the focus of metabolic engineering. One of the major goals is to re-introduce lost traits of resistance into cultivated crops [PMID 22639586]. As a general rule genes in plant biochemical pathways, unlike bacterial biochemical pathways, have been regarded as unlinked. However, the avenacin biosynthesis appears to be carried out by an avenacin biosynthetic gene cluster which implies a high degree of coordination regarding avenacin synthesis, transport and sequestration, all of which must be precisely orchestrated in time and space between different cell organelles and compartments [PMID 21876149, 15148404, 21443624, 20040536]. The formation of benzoyl-β-D-glucopyranose (this pathway) as acyl-donor is critical for the biosynthesis of avenacin A-2 (see avenacin A-2 biosynthesis) and the other benzoate acylated avenacin, i.e. avenacin B-2. It has been demonstrated that the C-21 acylation of the avenacin skeleton is pivotal for the biological activity of this antimicrobial agent [PMID 20835386]. The glucosylation of benzoate is catalyzed by two glucosyltransferases, SAD10 (UGT74H5) and UGT74H6 which are capable to glucosylate both anthranilate and benzoate. SAD10 appears to be included in the avenacin biosynthetic gene cluster but UGT74H6, although catalyzing the same reaction, albeit with lower efficiency, may have other or additional biochemical functions in Avena [PMID 23258535]. Co-expression of three SAD gens, i.e. SAD9 (anthranilate N-methyltransferase), SAD10 (N-methylanthranilate glucosyltransferase) and SAD7 (des-acyl avenacin A acyltransferase) demonstrated that those SAD genes are involved in consecutive steps of the acylation of avenacin and that a loss of any of them resulted in enhanced disease susceptibility of the respective mutant [PMID 23532069].

Reactions in order:
1. benzoate + UDP-α-D-glucose => benzoyl-β-D-glucopyranose + UDP (EC 2.4.1; RXN-11660)
   enzyme: UDP-glucose: benzoate glucosyltransferase, encoded by Bostr.25993s0391, Bostr.25993s0392

Genes (2): Bostr.25993s0391, Bostr.25993s0392
